Methionine biosynthesis in Acidothermaceae bacterium B102

Genome GCA_033097465.1 (Actinomycetota); 8 of 10 orthologous groups present.

- ThrA, Homoserine dehydrogenase (COG0460; EC 1.1.1.3): acdb102_01320 (BEP11821.1, 435 aa)
  (1) L-homoserine + NAD(+) = L-aspartate 4-semialdehyde + NADH + H(+). (2) L-homoserine + NADP(+) = L-aspartate 4-semialdehyde + NADPH + H(+)
- MetC, Cystathionine gamma-synthase (COG0626; EC 2.5.1.48): acdb102_32860 (BEP14975.1, 377 aa)
  O-succinyl-L-homoserine + L-cysteine = L,L-cystathionine + succinate + H(+)
- MET2, Homoserine O-acetyltransferase (COG2021; EC 2.3.1.31): acdb102_32830 (BEP14972.1, 326 aa)
  L-homoserine + acetyl-CoA = O-acetyl-L-homoserine + CoA
- MET17, O-acetylhomoserine sulfhydrylase (COG2873; EC 2.5.1.49): acdb102_32820 (BEP14971.1, 436 aa)
  O-acetyl-L-homoserine + methanethiol = L-methionine + acetate + H(+)
- MetE, Methionine synthase II (cobalamin-independent) (COG0620; EC 2.1.1.14): acdb102_02560 (BEP11945.1, 368 aa)
  5-methyltetrahydropteroyltri-L-glutamate + L-homocysteine = tetrahydropteroyltri-L-glutamate + L-methionine
- MetH1, Methionine synthase I (cobalamin-dependent), methyltransferase domain (COG0646; EC 2.1.1.13): acdb102_41420 (BEP15831.1, 1249 aa)
  (6S)-5-methyl-5,6,7,8-tetrahydrofolate + L-homocysteine = (6S)-5,6,7,8-tetrahydrofolate + L-methionine
- MetH2, Methionine synthase I, cobalamin-binding domain (COG1410; EC 2.1.1.13): acdb102_41420 (BEP15831.1, 1249 aa)
  (6S)-5-methyl-5,6,7,8-tetrahydrofolate + L-homocysteine = (6S)-5,6,7,8-tetrahydrofolate + L-methionine
- MetK, S-adenosylmethionine synthetase (COG0192; EC 2.5.1.6): acdb102_43320 (BEP16021.1, 398 aa)
  L-methionine + ATP + H2O = S-adenosyl-L-methionine + phosphate + diphosphate
Not found in this genome: MetA (COG1897), MetK2 (COG1812)
